Nutrient uptake > phosphorus assimilation > phosphate signalling
Oropetium thomaeum, MapMan bin assignment (PLAZA 5.0)

Identifier: 25.3.1
Parent bin: Nutrient uptake > phosphorus assimilation
Child terms with annotated genes: Nutrient uptake > phosphorus assimilation > phosphate signalling > transcription factor (PHR1) (2); Nutrient uptake > phosphorus assimilation > phosphate signalling > regulatory protein (SPX) (6)

Nutrient uptake > phosphorus assimilation > phosphate signalling > transcription factor (PHR1) (2):
Ot_Chr7_gn38229, Ot_Chr4_g01219

Nutrient uptake > phosphorus assimilation > phosphate signalling > regulatory protein (SPX) (6):
Ot_Chr1_g18534 Ot_Chr1_g21011 Ot_Chr2_g17501 Ot_Chr3_g25055 Ot_Chr4_g19792 Ot_Chr9_g23657
